Fatty Acid Degradation in Sphingomonas phyllosphaerae FA2
Subsystem of EMBL GEMs Sphingomonas phyllosphaerae FA2, a genome-scale metabolic model of Sphingomonas phyllosphaerae FA2. It holds 3 reactions and 3 genes.
The model file names no subsystems; reactions are grouped by the subsystem or pathway that their identifiers have in BiGG, VMH, KEGG or MetaCyc, so a group may be only a fragment of its pathway.

1. Acyl-CoA dehydrogenase (butanoyl-CoA), EC 1.3.99.2
   Crotonoyl-CoA + H+ + Nicotinamide adenine dinucleotide - reduced => Butanoyl-CoA + Nicotinamide adenine dinucleotide  (cytosol)
   Genes: WP_028966171.1 or WP_028966541.1

2. Acyl-CoA dehydrogenase (hexanoyl-CoA), EC 1.3.1.44
   H+ + Trans-Hex-2-enoyl-CoA + Nicotinamide adenine dinucleotide - reduced => Hexanoyl-CoA (n-C6:0CoA) + Nicotinamide adenine dinucleotide  (cytosol)
   Genes: WP_028966171.1 or WP_028966541.1

3. Fatty acid  CoA ligase  tetradecanoate
   ATP + Coenzyme A + Tetradecanoate (n-C14:0) => AMP + Diphosphate + Tetradecanoyl-CoA (n-C14:0CoA)  (cytosol)
   Genes: WP_037488763.1